Organism: Biostraticola tofi. Proteins placed by automatic annotation (unreviewed entries).

Member: 6-carboxytetrahydropterin synthase (EC 4.1.2.50). Genes: EDC52_102564 (A0A4R3Z0S1)
  7,8-dihydroneopterin 3'-triphosphate + H2O = 6-carboxy-5,6,7,8-tetrahydropterin + triphosphate + acetaldehyde + 2 H(+) [RHEA:27966]
Member: 7-carboxy-7-deazaguanine synthase (EC 4.3.99.3). Genes: queE (EDC52_102563, A0A4R3Z2G7)
  6-carboxy-5,6,7,8-tetrahydropterin + H(+) = 7-carboxy-7-carbaguanine + NH4(+) [RHEA:27974]
Member: 7-cyano-7-deazaguanine synthase (EC 6.3.4.20). Genes: queC (EDC52_107153, A0A4R3YPV7)
  7-carboxy-7-carbaguanine + NH4(+) + 2 ATP = 7-cyano-7-carbaguanine + 2 AMP + 2 diphosphate + 2 H(+) [RHEA:27982]

Pathway: 7-cyano-7-deazaguanine biosynthesis (purine metabolism) in Biostraticola tofi.
